Rnase10
Organism: Rattus norvegicus (translated from human by orthology)
Evidence: text mining, prediction, high-throughput screens or automatic expansion of pathway diagrams; not curated as such by hand
Identifier: Q5GAM0
Protein name: Inactive ribonuclease-like protein 10

Text-mined or predicted regulation:
- Transcription factors without a cited paper, each regulates transcription of Rnase10: A0A8I5ZMQ8, Foxa1, Gata2, Tfap2c [PAZAR, DoRothEA confidence D]; Gata3 [HOCOMOCO, PAZAR, DoRothEA confidence C]; Runx1 [HOCOMOCO, JASPAR, PAZAR, DoRothEA confidence C]